Isopentenyl-diphosphate Delta-isomerase (CG5919 protein, Idi, UniProt Q9VDC2)

Organism: Drosophila melanogaster
EC: 3.-.-.-, 5.3.3.2

Reactions catalysed:
Isopentenyl diphosphate  <=> Dimethylallylpyrophosphate